EMBL GEMs Gilvimarinus agarilyticus JEA5: Murein Recycling
Organism: Gilvimarinus agarilyticus JEA5
28 reactions and 17 genes.
The model file names no subsystems; reactions are grouped by the subsystem or pathway that their identifiers have in BiGG, VMH, KEGG or MetaCyc, so a group may be only a fragment of its pathway.

- H2O + Two disacharide linked murein units, tripeptide crosslinked tetrapeptide (A2pm->D-ala) (middle of chain) → Two linked disacharide tetrapeptide and tripeptide murein units (uncrosslinked, middle of chain) in the periplasm. Murein D,D-endopeptidase (murein3px4p) (periplasm), encoded by WP_041523856.1.
- Two linked disacharide tetrapeptide and tripeptide murein units (uncrosslinked, middle of chain) → N-Acetyl-D-glucosamine(anhydrous)N-Acetylmuramyl-tripeptide + N-Acetyl-D-glucosamine(anhydrous)N-Acetylmuramyl-tetrapeptide in the periplasm. Murein lytic transglycosylase (murein4p3p) (periplasm), encoded by WP_041524937.1 or WP_052480944.1 or WP_052481065.1 or WP_052481125.1 or WP_084591536.1.
- N-Acetyl-D-glucosamine(anhydrous)N-Acetylmuramyl-tripeptide + H2O → L-alanine-D-glutamate-meso-2,6-diaminoheptanedioate + N-Acetyl-D-glucosamine(anhydrous)N-Acetylmuramic acid in the periplasm. N-Acetyl-D-glucosamine(anhydrous)N-Acetylmuramyl-tripeptide amidase (periplasm), encoded by WP_084591639.1.
- ATP [cytosol] + H2O [cytosol] + L-alanine-D-glutamate-meso-2,6-diaminoheptanedioate [periplasm] → L-alanine-D-glutamate-meso-2,6-diaminoheptanedioate [cytosol] + ADP [cytosol] + H+ [cytosol] + Phosphate [cytosol]. Tripeptide (LalaDgluMdap) transport via ABC system (periplasm), no gene assigned.
- L-alanine-D-glutamate-meso-2,6-diaminoheptanedioate + ATP + UDP-N-acetylmuramate → ADP + H+ + Phosphate + UDP-N-acetylmuramoyl-L-alanyl-D-gamma-glutamyl-meso-2,6-diaminopimelate in the cytosol. UDP-N-acetylmuramate:L-alanyl-gamma-D-glutamyl-meso-diaminopimelate ligase, encoded by WP_041522245.1.
- N-Acetyl-D-glucosamine(anhydrous)N-Acetylmuramic acid [periplasm] + H+ [periplasm] → N-Acetyl-D-glucosamine(anhydrous)N-Acetylmuramic acid [cytosol] + H+ [cytosol]. GlcNAc-anhMurNAc transport in via proton symport (periplasm), encoded by WP_041522847.1.
- N-Acetyl-D-glucosamine(anhydrous)N-Acetylmuramic acid + H2O → N-Acetyl-D-glucosamine + 1,6-anhydrous-N-Acetylmuramate in the cytosol. N-Acetyl-D-glucosamine(anhydrous)N-Acetylmuramyl beta -1,4-N-acetylglucosaminidase, encoded by WP_041523242.1.
- N-Acetyl-D-glucosamine + ATP → N-Acetyl-D-glucosamine 6-phosphate + ADP + H+ in the cytosol. N-acetylglucosamine kinase (EC 2.7.1.59), encoded by WP_041523567.1.
- 1,6-anhydrous-N-Acetylmuramate + ATP + H2O → N-acetylmuramate 6-phosphate + ADP + H+ in the cytosol. 1,6-anhydrous-N-Acetylmuramate kinase, encoded by WP_052480901.1.
- N-Acetyl-D-glucosamine(anhydrous)N-Acetylmuramyl-tripeptide [periplasm] + H+ [periplasm] → N-Acetyl-D-glucosamine(anhydrous)N-Acetylmuramyl-tripeptide [cytosol] + H+ [cytosol]. GlcNAc-anhMurNAc tripeptide transport in via proton symport (periplasm), encoded by WP_041522847.1.
- N-Acetyl-D-glucosamine(anhydrous)N-Acetylmuramyl-tripeptide + H2O → L-alanine-D-glutamate-meso-2,6-diaminoheptanedioate + N-Acetyl-D-glucosamine(anhydrous)N-Acetylmuramic acid in the cytosol. N-Acetyl-D-glucosamine(anhydrous)N-Acetylmuramyl-tripeptide amidase, encoded by WP_052481355.1.
- N-Acetyl-D-glucosamine(anhydrous)N-Acetylmuramyl-tripeptide + H2O → N-Acetyl-D-glucosamine + 1,6-anhydrous-N-Acetylmuramyl-tripeptide in the cytosol. N-Acetyl-D-glucosamine(anhydrous)N-Acetylmuramyl-tripeptide beta -1,4-N-acetylglucosaminidase, encoded by WP_041523242.1.
- 1,6-anhydrous-N-Acetylmuramyl-tripeptide + H2O → L-alanine-D-glutamate-meso-2,6-diaminoheptanedioate + 1,6-anhydrous-N-Acetylmuramate in the cytosol. Anhydrous-N-Acetylmuramyl-tripeptide amidase, encoded by WP_052481355.1.
- N-Acetyl-D-glucosamine(anhydrous)N-Acetylmuramyl-tetrapeptide + H2O → L-alanine-D-glutamate-meso-2,6-diaminoheptanedioate-D-alanine + N-Acetyl-D-glucosamine(anhydrous)N-Acetylmuramic acid in the periplasm. N-Acetyl-D-glucosamine(anhydrous)N-Acetylmuramyl-tetrapeptide amidase (periplasm), encoded by WP_084591639.1.
- N-Acetyl-D-glucosamine(anhydrous)N-Acetylmuramyl-tetrapeptide [periplasm] + H+ [periplasm] → N-Acetyl-D-glucosamine(anhydrous)N-Acetylmuramyl-tetrapeptide [cytosol] + H+ [cytosol]. GlcNAc-anhMurNAc tetrapeptide transport in via proton symport (periplasm), encoded by WP_041522847.1.
- N-Acetyl-D-glucosamine(anhydrous)N-Acetylmuramyl-tetrapeptide + H2O → L-alanine-D-glutamate-meso-2,6-diaminoheptanedioate-D-alanine + N-Acetyl-D-glucosamine(anhydrous)N-Acetylmuramic acid in the cytosol. N-Acetyl-D-glucosamine(anhydrous)N-Acetylmuramyl-tetrapeptide amidase, encoded by WP_052481355.1.
- L-alanine-D-glutamate-meso-2,6-diaminoheptanedioate-D-alanine + ATP + UDP-N-acetylmuramate → ADP + H+ + Phosphate + UDP-N-acetylmuramoyl-L-alanyl-D-gamma-glutamyl-meso-2,6-diaminopimelate-D-alanine in the cytosol. UDP-N-acetylmuramate:L-alanyl-gamma-D-glutamyl-meso-diaminopimelate-D-alanine ligase, encoded by WP_041522245.1.
- H2O + UDP-N-acetylmuramoyl-L-alanyl-D-gamma-glutamyl-meso-2,6-diaminopimelate-D-alanine → D-Alanine + UDP-N-acetylmuramoyl-L-alanyl-D-gamma-glutamyl-meso-2,6-diaminopimelate in the cytosol. UDP-N-acetylmuramoyl-L-alanyl-D-gamma-glutamyl-meso-2,6-diaminopimelate-D-alanine L,D-carboxypeptidase, no gene assigned.
- N-Acetyl-D-glucosamine(anhydrous)N-Acetylmuramyl-tetrapeptide + H2O → N-Acetyl-D-glucosamine + 1,6-anhydrous-N-Acetylmuramyl-tetrapeptide in the cytosol. N-Acetyl-D-glucosamine(anhydrous)N-Acetylmuramyl-tetrapeptide beta -1,4-N-acetylglucosaminidase, encoded by WP_041523242.1.
- 1,6-anhydrous-N-Acetylmuramyl-tetrapeptide + H2O → L-alanine-D-glutamate-meso-2,6-diaminoheptanedioate-D-alanine + 1,6-anhydrous-N-Acetylmuramate in the cytosol. Anhydrous-N-Acetylmuramyl-tetrapeptide amidase, encoded by WP_052481355.1.
- H2O + Two disacharide linked murein units, pentapeptide crosslinked tetrapeptide (A2pm->D-ala) (middle of chain) → Two linked disacharide pentapeptide and tetrapeptide murein units (uncrosslinked, middle of chain) in the periplasm. Murein D,D-endopeptidase (murein5px4p) (periplasm), encoded by WP_041523856.1.
- H2O + Three disacharide linked murein units (tetrapeptide crosslinked tetrapeptide (A2pm->D-ala) & tetrapeptide corsslinked tetrapeptide (A2pm->D-ala)) (middle of chain) → Three disacharide linked murein units (tetrapeptide crosslinked tetrapeptide (A2pm->D-ala), one uncrosslinked tetrapaptide) (middle of chain) in the periplasm. Murein D,D-endopeptidase (murein4px4px4p) (periplasm), encoded by WP_041523856.1.
- Three disacharide linked murein units (tetrapeptide crosslinked tetrapeptide (A2pm->D-ala), one uncrosslinked tetrapaptide) (middle of chain) → N-Acetyl-D-glucosamine(anhydrous)N-Acetylmuramyl-tetrapeptide + Two disacharide linked murein units, tetrapeptide corsslinked tetrapeptide (A2pm->D-ala) (middle of chain) in the periplasm. Murein lytic transglycosylase (murein4px4p4p) (periplasm), encoded by WP_041524937.1 or WP_052480944.1 or WP_052481065.1 or WP_052481125.1 or WP_084591536.1.
- H2O + Two disacharide linked murein units, tetrapeptide corsslinked tetrapeptide (A2pm->D-ala) (middle of chain) → Two linked disacharide tetrapeptide murein units (uncrosslinked, middle of chain) in the periplasm. Murein D,D-endopeptidase (murein4px4p) (periplasm), encoded by WP_041523856.1.
- Two linked disacharide tetrapeptide murein units (uncrosslinked, middle of chain) → 2 N-Acetyl-D-glucosamine(anhydrous)N-Acetylmuramyl-tetrapeptide in the periplasm. Murein lytic transglycosylase (murein4p4p) (periplasm), encoded by WP_041524937.1 or WP_052480944.1 or WP_052481065.1 or WP_052481125.1 or WP_084591536.1.
- H2O + Two disacharide linked murein units, tripeptide crosslinked tripeptide (A2pm->A2pm) (middle of chain) → Two linked disacharide tripeptide murein units (uncrosslinked, middle of chain) in the periplasm. Murein L,D-endopeptidase (murein3px3p) (periplasm), encoded by WP_041524490.1 or WP_052480790.1 or WP_052480817.1 or WP_052481042.1.
- Two linked disacharide tripeptide murein units (uncrosslinked, middle of chain) → 2 N-Acetyl-D-glucosamine(anhydrous)N-Acetylmuramyl-tripeptide in the periplasm. Murein lytic transglycosylase (murein3p3p) (periplasm), encoded by WP_041524937.1 or WP_052480944.1 or WP_052481065.1 or WP_052481125.1 or WP_084591536.1.
- H2O + Two disacharide linked murein units, pentapeptide corsslinked tripeptide (A2pm->A2pm) (middle of chain) → Two linked disacharide pentapeptide and tripeptide murein units (uncrosslinked, middle of chain) in the periplasm. Murein L,D-endopeptidase (murein5px3p) (periplasm), encoded by WP_041524490.1 or WP_052480790.1 or WP_052480817.1 or WP_052481042.1.